EMBL GEMs Rickettsia typhi str Wilmington: Alternate Carbon Metabolism
Organism: Rickettsia typhi str Wilmington
26 reactions and 11 genes.
The model file names no subsystems; reactions are grouped by the subsystem or pathway that their identifiers have in BiGG, VMH, KEGG or MetaCyc, so a group may be only a fragment of its pathway.

1. Arabinose-5-phosphate isomerase, EC 5.3.1.13
   D-Ribulose 5-phosphate ⇌ D-Arabinose 5-phosphate  (cytosol)
   Genes: WP_011190944.1

2. N-acetylmuramate 6-phosphate hydrolase, EC 4.2.1.126
   N-acetylmuramate 6-phosphate + H2O → N-Acetyl-D-glucosamine 6-phosphate + D-Lactate  (cytosol)

3. N-acetylmannosamine 6-phosphate epimerase, EC 5.1.3.9
   N-Acetyl-D-mannosamine 6-phosphate ⇌ N-Acetyl-D-glucosamine 6-phosphate  (cytosol)

4. N-Acetylneuraminate lyase, EC 4.1.3.3
   N-Acetylneuraminate → N-Acetyl-D-mannosamine + Pyruvate  (cytosol)

5. N-acetyl-D-mannosamine kinase, EC 2.7.1.60
   N-Acetyl-D-mannosamine + ATP → N-Acetyl-D-mannosamine 6-phosphate + ADP + H+  (cytosol)

6. L-fucose isomerase, EC 5.3.1.3
   D Arabinose ⇌ D-Ribulose  (cytosol)
   Genes: WP_014419422.1

7. L-arabinose isomerase, EC 5.3.1.4
   L-Arabinose ⇌ L-Ribulose  (cytosol)

8. L-ribulokinase (L-ribulose), EC 2.7.1.16
   ATP + L-Ribulose → ADP + H+ + L-Ribulose 5-phosphate  (cytosol)

9. L-ribulose-phosphate 4-epimerase, EC 5.1.3.4
   L-Ribulose 5-phosphate ⇌ D-Xylulose 5-phosphate  (cytosol)
   Genes: WP_011190934.1

10. 3,5-cyclic-nucleotide phosphodiesterase
   H2O + Cyclic diguanosine monophosphate → H+ + 5-Phosphoguanylyl(3->5)guanosine  (cytosol)
   Genes: WP_011190534.1 or WP_011190704.1 or WP_011190874.1

11. Glycerol-3-phosphate dehydrogenase (NADP), EC 1.1.1.94
   Glycerol 3-phosphate + Nicotinamide adenine dinucleotide phosphate ⇌ Dihydroxyacetone phosphate + H+ + Nicotinamide adenine dinucleotide phosphate - reduced  (cytosol)
   Genes: WP_011190890.1

12. Galactokinase, EC 2.7.1.6
   ATP + D-Galactose ⇌ ADP + Alpha-D-Galactose 1-phosphate + H+  (cytosol)

13. Glycolate oxidase
   2-Demethylmenaquinone 8 + Glycolate → 2-Demethylmenaquinol 8 + Glyoxylate  (cytosol)

14. 2-methylcitrate dehydratase, EC 4.2.1.79
   2-Methylcitrate → Cis-2-Methylaconitate + H2O  (cytosol)

15. 2-methylisocitrate dehydratase, EC 4.2.1.99
   Cis-2-Methylaconitate + H2O ⇌ Methylisocitrate  (cytosol)
   Genes: WP_011191217.1

16. Phosphomannomutase, EC 5.4.2.8
   D-Mannose 1-phosphate ⇌ D-Mannose 6-phosphate  (cytosol)
   Genes: WP_011190948.1

17. Mannose-6-phosphate isomerase, EC 5.3.1.8
   D-Mannose 6-phosphate ⇌ D-Fructose 6-phosphate  (cytosol)

18. Trehalose-phosphatase, EC 3.1.3.12
   H2O + Alpha,alpha'-Trehalose 6-phosphate → Phosphate + Trehalose  (cytosol)
   Genes: WP_011190501.1

19. Maltose trehalose isomerase, EC 5.4.99.16
   Trehalose ⇌ Maltose  (cytosol)

20. Amylomaltase (maltohexaose), EC 2.4.1.25
   Maltose + Maltohexaose → D-Glucose + Maltoheptaose  (cytosol)

21. Maltodextrin phosphorylase (maltoheptaose), EC 2.4.1.1
   Maltoheptaose + Phosphate ⇌ D-Glucose 1-phosphate + Maltohexaose  (cytosol)

22. Phosphoglucomutase, EC 5.4.2.5
   D-Glucose 1-phosphate ⇌ D-Glucose 6-phosphate  (cytosol)

23. UDPglucose 4-epimerase, EC 5.1.3.2
   UDPglucose ⇌ UDPgalactose  (cytosol)
   Genes: WP_011190787.1

24. 4-methyl-2-oxopentaoate dehydrogenase (ferredoxin)
   4-Methyl-2-oxopentanoate + Coenzyme A + Ferredoxin (oxidized form 4:2) ⇌ CO2 + H+ + Isovaleryl-CoA + Ferredoxin (reduced form 4:2)  (cytosol)

25. 3-methyl-2-oxobutanoate dehydrogenase (ferredoxin)
   3-Methyl-2-oxobutanoate + Coenzyme A + Ferredoxin (oxidized form 4:2) ⇌ CO2 + H+ + Isobutyryl-CoA + Ferredoxin (reduced form 4:2)  (cytosol)

26. 3-methyl-2-oxopentanoate dehydrogenase (ferredoxin)
   (S)-3-Methyl-2-oxopentanoate + Coenzyme A + Ferredoxin (oxidized form 4:2) ⇌ CO2 + H+ + 2-Methylbutanoyl-CoA + Ferredoxin (reduced form 4:2)  (cytosol)